Organism: Physcomitrium patens
Source: MapMan bin assignment (MapMan store resource 542)

Genes assigned to this bin (2):
- pp3c2_7700v3.1
- pp3c2_7760v3.1

MapMan bin: Protein modification > phosphorylation > STE protein kinase superfamily > protein kinase (MAP3K-WNK)
Identifier: 18.4.2.4
Parent bin: Protein modification > phosphorylation > STE protein kinase superfamily
